Organism: Quercus lobata
Source: MapMan bin assignment (PLAZA 5.0)

Genes assigned to this bin (1):
- LOC115993620 (Clathrin adaptor complex small chain family protein)

MapMan bin: Vesicle trafficking > post-Golgi trafficking > clathrin coated vesicle (CCV) machinery > AP-3 cargo adaptor complex > small subunit sigma (AP3S)
Identifier: 22.3.1.4.4
Parent bin: Vesicle trafficking > post-Golgi trafficking > clathrin coated vesicle (CCV) machinery > AP-3 cargo adaptor complex
